Organism: Notiomystis cincta. Proteins placed by automatic annotation (unreviewed entries).

Sub-pathway: nicotinamide D-ribonucleotide from 5-phospho-alpha-D-ribose 1-diphosphate and nicotinamide
Step 1 of 1: nicotinamide phosphoribosyltransferase (EC 2.4.2.12). Genes: Nampt (NOTCIN_R14174, A0A7K6UV49)
  beta-nicotinamide D-ribonucleotide + diphosphate = 5-phospho-alpha-D-ribose 1-diphosphate + nicotinamide + H(+) [RHEA:16149]

Sub-pathway: nicotinate D-ribonucleotide from nicotinate
Step 1 of 1: nicotinate phosphoribosyltransferase (EC 6.3.4.21). Genes: Naprt (NOTCIN_R10810, A0A7K6V5A2)
  5-phospho-alpha-D-ribose 1-diphosphate + nicotinate + ATP + H2O = nicotinate beta-D-ribonucleotide + ADP + phosphate + diphosphate [RHEA:36163]

Sub-pathway: deamido-NAD(+) from nicotinate D-ribonucleotide
Step 1 of 1: nicotinate-nucleotide adenylyltransferase (EC 2.7.7.18); nicotinamide-nucleotide adenylyltransferase (EC 2.7.7.1). Genes: Nmnat1 (NOTCIN_R12919, A0A7K6UUB1)
  nicotinate beta-D-ribonucleotide + ATP + H(+) = deamido-NAD(+) + diphosphate [RHEA:22860]
  beta-nicotinamide D-ribonucleotide + ATP + H(+) = diphosphate + NAD(+) [RHEA:21360]

Not placed at a step:
Other members. Genes: Qprt (NOTCIN_R11509, A0A7K6UTF4)

Pathway: NAD(+) biosynthesis (cofactor biosynthesis) in Notiomystis cincta.
